Glycerophospholipid metabolism - Halobacillus litoralis
KEGG pathway hli00564
Organism: Halobacillus litoralis (Prokaryotes > Bacteria > Bacilli > Halobacillus)
The steps and any description are KEGG's general ones. This genome's genes are matched to them by orthology.
Class: Metabolism > Lipid metabolism

[Reactions]
* Phosphatidate => CDP-diacylglycerol. CTP + Phosphatidate <=> Diphosphate + CDP-diacylglycerol (R01799, EC 2.7.7.41). Catalysed by phosphatidate cytidylyltransferase: HLI_01510.
* 1,2-Diacyl-sn-glycerol => Phosphatidate. ATP + 1,2-Diacyl-sn-glycerol <=> ADP + Phosphatidate (R02240, EC 2.7.1.107). Catalysed by diacylglycerol kinase (ATP): HLI_07695, HLI_09795.
* sn-Glycero-3-phosphocholine => sn-Glycerol 3-phosphate + Choline. sn-Glycero-3-phosphocholine + H2O <=> Choline + sn-Glycerol 3-phosphate (R01030, EC 3.1.4.46). Catalysed by glycerophosphoryl diester phosphodiesterase: HLI_04550, HLI_19670.
* sn-Glycerol 3-phosphate <=> Glycerone phosphate. sn-Glycerol 3-phosphate + NAD+ <=> Glycerone phosphate + NADH + H+ (R00842, EC 1.1.1.94). Catalysed by glycerol-3-phosphate dehydrogenase (NAD(P)+): HLI_00425.
* 1-Acyl-sn-glycerol 3-phosphate => Phosphatidate. Phosphatidate + CoA <=> 1-Acyl-sn-glycerol 3-phosphate + Acyl-CoA (R02241, EC 2.3.1.51). Catalysed by 1-acyl-sn-glycerol-3-phosphate acyltransferase: HLI_00390.
* sn-Glycerol 1-phosphate => Heptaprenylglyceryl phosphate. sn-Glycerol 1-phosphate + all-trans-Heptaprenyl diphosphate <=> Heptaprenylglyceryl phosphate + Diphosphate (R12699, EC 2.5.1.-). Catalysed by heptaprenylglyceryl phosphate synthase: HLI_07740.
* Heptaprenylglycerol => Diacetylheptaprenylglycerol. Heptaprenylglycerol + 2 Acetyl-CoA <=> Diacetylheptaprenylglycerol + 2 CoA (R12701, EC 2.3.1.-). Catalysed by heptaprenylglycerol acetyltransferase: HLI_16760.
* sn-Glycerol 3-phosphate <=> Glycerone phosphate. sn-Glycerol 3-phosphate + NADP+ <=> Glycerone phosphate + NADPH + H+ (R00844, EC 1.1.1.94). Catalysed by glycerol-3-phosphate dehydrogenase (NAD(P)+): HLI_00425.
* sn-Glycerol 3-phosphate <=> Glycerone phosphate. sn-Glycerol 3-phosphate + FAD <=> Glycerone phosphate + FADH2 (R00848, EC 1.1.5.3). Catalysed by glycerol-3-phosphate dehydrogenase: HLI_16780.
* sn-Glycerol 3-phosphate => 1-Acyl-sn-glycerol 3-phosphate. Acyl phosphate + sn-Glycerol 3-phosphate <=> 1-Acyl-sn-glycerol 3-phosphate + Orthophosphate (R12241, EC 2.3.1.275). Catalysed by acyl phosphate:glycerol-3-phosphate acyltransferase: HLI_01105.
* sn-Glycero-3-phosphoethanolamine => Ethanolamine + sn-Glycerol 3-phosphate. sn-Glycero-3-phosphoethanolamine + H2O <=> Ethanolamine + sn-Glycerol 3-phosphate (R01470, EC 3.1.4.46). Catalysed by glycerophosphoryl diester phosphodiesterase: HLI_04550, HLI_19670.
* CDP-diacylglycerol => Phosphatidylglycerophosphate. CDP-diacylglycerol + sn-Glycerol 3-phosphate <=> CMP + Phosphatidylglycerophosphate (R01801, EC 2.7.8.5). Catalysed by CDP-diacylglycerol---glycerol-3-phosphate 3-phosphatidyltransferase: pgsA (HLI_01325).
* Phosphatidylglycerophosphate => Phosphatidylglycerol. Phosphatidylglycerophosphate + H2O <=> Phosphatidylglycerol + Orthophosphate (R02029, EC 3.1.3.27). Catalysed by phosphatidylglycerophosphatase: HLI_18830.
* Phosphatidylglycerol => Cardiolipin. 2 Phosphatidylglycerol <=> Cardiolipin + Glycerol (R07390, EC 2.7.8.-). Catalysed by cardiolipin synthase A/B: cls (HLI_13905), cls (HLI_14270).

[Other genes on the map]
* HLI_17530: phospholipase [K01048; EC 3.1.1.5]
